Coenzyme A biosynthesis in Liquorilactobacillus capillatus DSM 19910

Class: Cofactor biosynthesis. Proteins placed by automatic annotation (unreviewed entries).

Sub-pathway: CoA from (R)-pantothenate
Step 1 of 5: pantothenate kinase (EC 2.7.1.33). Genes: coaA (FC81_GL002061, A0A0R1LYN6)
  (R)-pantothenate + ATP = (R)-4'-phosphopantothenate + ADP + H(+) [RHEA:16373]
Step 3 of 5: phosphopantothenoylcysteine decarboxylase (EC 4.1.1.36); phosphopantothenate--cysteine ligase (CTP) (EC 6.3.2.5). Genes: coaBC (FC81_GL001884, A0A0R1LYF2)
  N-[(R)-4-phosphopantothenoyl]-L-cysteine + H(+) = (R)-4'-phosphopantetheine + CO2 [RHEA:16793]
  (R)-4'-phosphopantothenate + L-cysteine + CTP = N-[(R)-4-phosphopantothenoyl]-L-cysteine + CMP + diphosphate + H(+) [RHEA:19397]
Step 4 of 5: pantetheine-phosphate adenylyltransferase (EC 2.7.7.3). Genes: coaD (FC81_GL001529, A0A0R1MD50)
  (R)-4'-phosphopantetheine + ATP + H(+) = 3'-dephospho-CoA + diphosphate [RHEA:19801]
Step 5 of 5: dephospho-CoA kinase (EC 2.7.1.24). Genes: coaE (FC81_GL000200, A0A0R1M587)
  3'-dephospho-CoA + ATP = ADP + CoA + H(+) [RHEA:18245]
